Glutamatergic synapse - Eumetopias jubatus (Steller sea lion)
KEGG pathway eju04724
Organism: Eumetopias jubatus (Steller sea lion) (Eukaryotes > Animals > Mammals > Carnivora)
Genes are placed on KEGG's reference pathway by orthology. The organism may not use every step.
Class: Organismal Systems > Nervous system

Glutamate is the major excitatory neurotransmitter in the mammalian central nervous system(CNS). Glutamate is packaged into synaptic vesicles in the presynaptic terminal. Once released into the synaptic cleft, glutamate acts on postsynaptic ionotropic glutamate receptors (iGluRs) to mediate fast excitatory synaptic transmission. Glutamate can also act on metabotropic glutamate receptors (mGluRs) and exert a variety of modulatory effects through their coupling to G proteins and the subsequent recruitment of second messenger systems. Presynaptically localized Group II and Group III mGluRs are thought to represent the classical inhibitory autoreceptor mechanism that suppresses excess glutamate release. After its action on these receptors, glutamate can be removed from the synaptic cleft by EAATs located either on the presynaptic terminal, neighboring glial cells, or the postsynaptic neuron. In glia, glutamate is converted to glutamine, which is then transported back to the presynaptic terminal and converted back to glutamate.

## Interactions and regulation (reference wiring, genes placed by orthology)
GRM7 activates GNAI3 group (GNAI3, GNAI1, GNAI2, GNAO1, GNB1, GNB2, GNB3, GNB4, GNB5, GNG2, GNG3, GNG4, GNG5, GNG7, GNG8, GNG10, GNG11, GNG14, GNG12, GNG13, GNGT1, GNGT2).
GNAI3 group activates KCNJ3.
GNAI3 group inhibits ADCY1 group (ADCY1, ADCY2, ADCY3, ADCY4, ADCY5, ADCY6, ADCY7, ADCY8, ADCY9, 114202960 [ADCY7]) and CACNA1A.
ADCY1 group activates 3',5'-Cyclic AMP.
3',5'-Cyclic AMP activates PRKACA/PRKACB.
KCNJ3 inhibits CACNA1A.
LZTS3 binds SHANK1/SHANK3/SHANK2.
SHANK1/SHANK3/SHANK2 binds HOMER3/HOMER2/HOMER1.
HOMER3/HOMER2/HOMER1 binds HOMER3/HOMER2/HOMER1.
HOMER3/HOMER2/HOMER1 binds GRM1/GRM5.
GRM1/GRM5 activates GRIN1 group (GRIN1, GRIN2A, GRIN2B, GRIN2C, GRIN2D, GRIN3A, GRIN3B), TRPC1, GNAQ and GNAS/114197962 [GNAS].
GRM1/GRM5 binds HOMER3/HOMER2/HOMER1.
GRM1/GRM5 binds NCDN.
GRIN1 group binds DLG4.
DLG4 binds DLGAP1.
DLGAP1 binds SHANK1/SHANK3/SHANK2.
GNAS/114197962 [GNAS] activates ADCY1 group.
ADCY1 group activates L-Glutamine.
L-Glutamine activates PRKACA/PRKACB.
GNAQ activates PLCB1 group (PLCB1, PLCB4, PLCB3, PLCB2).
PLCB1 group activates D-myo-Inositol 1,4,5-trisphosphate and Diacylglycerol.
Diacylglycerol activates PRKCA group (PRKCA, PRKCB, PRKCG, 114202995 [PRKCB], 114202996 [PRKCB]).
PRKCA group activates PLA2G4E group (PLA2G4E, PLA2G4D, PLA2G4F, PLA2G4B, PLA2G4A), PLD1/PLD2 and MAPK1/MAPK3.
D-myo-Inositol 1,4,5-trisphosphate activates ITPR1/ITPR2/ITPR3.
HOMER3/HOMER2/HOMER1 binds ITPR1/ITPR2/ITPR3.
PPP3CA group (PPP3CA, PPP3CB, PPP3CC, PPP3R2, PPP3R1) activates GRM1/GRM5.
L-Glutamate activates GRM5, GRM3, GRM4/GRM8, GRM2/GRM3, GRIK1 group (GRIK1, GRIK2, GRIK3, GRIK4, GRIK5), GRIA1 group (GRIA1, GRIA2, GRIA3, GRIA4), GRIN1 group, GRM1/GRM5, GRM4/GRM6 and GRM7/GRM8.
GRM2/GRM3 activates GNAI3 group and GRK2/GRK3.
GRM4/GRM8 activates GNAI3 group.
GRM2/GRM3 activates GNAI1 group (GNAI3, GNAI1, GNAI2, GNAO1).
GNAI1 group inhibits ADCY1 group.
GRM7/GRM8 activates GNAI1 group.
GRM4/GRM6 activates GNAI1 group.
Calcium cation activates PRKCA group.

## Genes
GRK2 (114220504): beta-adrenergic receptor kinase 1 [K00910; EC 2.7.11.15]
GRK3 (114225191): beta-adrenergic receptor kinase 2 [K00910; EC 2.7.11.15]
PLD1 (114206976): phospholipase D1 isoform X1 [K01115; EC 3.1.4.4]
PLD2 (114225446): phospholipase D2 [K01115; EC 3.1.4.4]
GLS2 (114215078): glutaminase liver isoform, mitochondrial [K01425; EC 3.5.1.2]
GLS (114223935): glutaminase kidney isoform, mitochondrial isoform X1 [K01425; EC 3.5.1.2]
GLUL (114222813): glutamine synthetase isoform X1 [K01915; EC 6.3.1.2]
PRKCA (114196710): protein kinase C alpha type [K02677; EC 2.7.11.13]
CACNA1A (114197735): voltage-dependent calcium channel P/Q type alpha-1A [K04344]
PRKACA (114197723): cAMP-dependent protein kinase catalytic subunit alpha isoform X1 [K04345; EC 2.7.11.11]
PRKACB (114208397): cAMP-dependent protein kinase catalytic subunit beta isoform X1 [K04345; EC 2.7.11.11]
GNG14 (114197706): putative guanine nucleotide-binding protein G(I)/G(S)/G(O) subunit gamma-14 [K04347]
GNG12 (114208489): guanine nucleotide-binding protein G(I)/G(S)/G(O) subunit gamma-12 [K04347]
PPP3CA (114201320): serine/threonine-protein phosphatase 2B catalytic subunit alpha isoform isoform X1 [K04348; EC 3.1.3.16]
PPP3CB (114214123): serine/threonine-protein phosphatase 2B catalytic subunit beta isoform isoform X1 [K04348; EC 3.1.3.16]
PPP3CC (114217489): serine/threonine-protein phosphatase 2B catalytic subunit gamma isoform isoform X1 [K04348; EC 3.1.3.16]
MAPK1 (114202353): mitogen-activated protein kinase 1 [K04371; EC 2.7.11.24]
MAPK3 (114214409): mitogen-activated protein kinase 3 [K04371; EC 2.7.11.24]
GNAO1 (114203550): guanine nucleotide-binding protein G(o) subunit alpha isoform X1 [K04534]
GNB1 (114213175): guanine nucleotide-binding protein G(I)/G(S)/G(T) subunit beta-1 [K04536]
GNB2 (114214309): guanine nucleotide-binding protein G(I)/G(S)/G(T) subunit beta-2 [K04537]
GNB4 (114206994): guanine nucleotide-binding protein subunit beta-4 [K04538]
GNB5 (114206513): guanine nucleotide-binding protein subunit beta-5 [K04539]
GNG3 (114220313): guanine nucleotide-binding protein G(I)/G(S)/G(O) subunit gamma-3 [K04540]
GNG4 (114210371): guanine nucleotide-binding protein G(I)/G(S)/G(O) subunit gamma-4 [K04541]
GNG5 (114208401): guanine nucleotide-binding protein G(I)/G(S)/G(O) subunit gamma-5 [K04542]
GNG7 (114226217): guanine nucleotide-binding protein G(I)/G(S)/G(O) subunit gamma-7 [K04543]
GNG8 (114197031): guanine nucleotide-binding protein G(I)/G(S)/G(O) subunit gamma-8 [K04544]
GNG10 (114213489): guanine nucleotide-binding protein G(I)/G(S)/G(O) subunit gamma-10 [K04545]
GNG11 (114220746): guanine nucleotide-binding protein G(I)/G(S)/G(O) subunit gamma-11 [K04546]
GNG13 (114215503): guanine nucleotide-binding protein G(I)/G(S)/G(O) subunit gamma-13 [K04547]
GNGT1 (114220602): guanine nucleotide-binding protein G(T) subunit gamma-T1 isoform X1 [K04548]
GNGT2 (114201152): guanine nucleotide-binding protein G(I)/G(S)/G(O) subunit gamma-T2 isoform X1 [K04549]
GRM1 (114209321): metabotropic glutamate receptor 1 isoform X1 [K04603]
GRM5 (114199712): metabotropic glutamate receptor 5 [K04604]
GRM2 (114225097): metabotropic glutamate receptor 2 [K04605]
GRM3 (114221727): metabotropic glutamate receptor 3 [K04606]
GRM4 (114222194): metabotropic glutamate receptor 4 [K04607]
GRM6 (114200475): metabotropic glutamate receptor 6 [K04608]
GRM7 (114207739): metabotropic glutamate receptor 7 [K04609]
GRM8 (114210632): metabotropic glutamate receptor 8 isoform X1 [K04610]
GNAI3 (114207900): guanine nucleotide-binding protein G(k) subunit alpha [K04630]
GNAI1 (114222284): guanine nucleotide-binding protein G(i) subunit alpha-1 [K04630]
GNAI2 (114225129): guanine nucleotide-binding protein G(i) subunit alpha-2 [K04630]
GNAS (114197913): guanine nucleotide-binding protein G(s) subunit alpha isoforms XLas isoform X1 [K04632]
114197962: neuroendocrine secretory protein 55 [K04632]
GNAQ (114198742): guanine nucleotide-binding protein G(q) subunit alpha [K04634]
CACNA1C (114222521): voltage-dependent L-type calcium channel subunit alpha-1C isoform X1 [K04850]
CACNA1D (114225091): voltage-dependent L-type calcium channel subunit alpha-1D isoform X1 [K04851]
ITPR1 (114207665): inositol 1,4,5-trisphosphate receptor type 1 isoform X1 [K04958]
ITPR2 (114216613): inositol 1,4,5-trisphosphate receptor type 2 [K04959]
ITPR3 (114222155): inositol 1,4,5-trisphosphate receptor type 3 isoform X1 [K04960]
TRPC1 (114205532): transient receptor potential cation channel subfamily C member 1 [K04964]
KCNJ3 (114216516): potassium inwardly-rectifying channel subfamily J member 3 [K04997]
GRIA1 (114211884): glutamate receptor 1 isoform X1 [K05197]
GRIA2 (114210193): glutamate receptor 2 isoform X1 [K05198]
GRIA3 (114223722): glutamate receptor 3 [K05199]
GRIA4 (114211227): glutamate receptor 4 [K05200]
GRIK1 (114218750): glutamate receptor, ionotropic kainate 1 [K05201]
GRIK2 (114210026): glutamate receptor, ionotropic kainate 2 [K05202]
GRIK3 (114217126): glutamate receptor, ionotropic kainate 3 [K05203]
GRIK4 (114226056): glutamate receptor, ionotropic kainate 4 [K05204]
GRIK5 (114197168): glutamate receptor, ionotropic kainate 5 [K05205]
GRIN1 (114201744): glutamate receptor ionotropic, NMDA 1 isoform X1 [K05208]
GRIN2A (114219938): glutamate receptor ionotropic, NMDA 2A [K05209]
GRIN2B (114221701): LOW QUALITY PROTEIN: glutamate receptor ionotropic, NMDA 2B [K05210]
GRIN2C (114216269): glutamate receptor ionotropic, NMDA 2C isoform X1 [K05211]
GRIN2D (114197198): glutamate receptor ionotropic, NMDA 2D [K05212]
GRIN3A (114213551): glutamate receptor ionotropic, NMDA 3A isoform X1 [K05213]
GRIN3B (114226323): LOW QUALITY PROTEIN: glutamate receptor ionotropic, NMDA 3B [K05214]
SLC1A1 (114219813): solute carrier family 1 (neuronal/epithelial high affinity glutamate transporter), member 1 [K05612]
SLC1A2 (114196908): solute carrier family 1 (glial high affinity glutamate transporter), member 2 [K05613]
SLC1A3 (114204880): excitatory amino acid transporter 1 isoform X1 [K05614]
SLC1A6 (114202221): solute carrier family 1 (high affinity glutamate/aspartate transporter), member 6 [K05617]
SLC1A7 (114212136): solute carrier family 1 (glutamate transporter), member 7 [K05618]
PLCB1 (114216386): 1-phosphatidylinositol 4,5-bisphosphate phosphodiesterase beta-1 [K05858; EC 3.1.4.11]
PLCB4 (114216392): 1-phosphatidylinositol 4,5-bisphosphate phosphodiesterase beta-4 isoform X1 [K05858; EC 3.1.4.11]
PLCB3 (114220426): 1-phosphatidylinositol 4,5-bisphosphate phosphodiesterase beta-3 [K05858; EC 3.1.4.11]
PLCB2 (114221305): 1-phosphatidylinositol 4,5-bisphosphate phosphodiesterase beta-2 [K05858; EC 3.1.4.11]
PPP3R2 (114213552): calcineurin subunit B type 2 [K06268]
PPP3R1 (114218910): calcineurin subunit B type 1 [K06268]
GNB3 (114222462): guanine nucleotide-binding protein G(I)/G(S)/G(T) subunit beta-3 [K07825]
GNG2 (114213967): guanine nucleotide-binding protein G(I)/G(S)/G(O) subunit gamma-2 [K07826]
ADCY1 (114213699): adenylate cyclase type 1 [K08041; EC 4.6.1.1]
ADCY2 (114223681): adenylate cyclase type 2 [K08042; EC 4.6.1.1]
ADCY3 (114205853): adenylate cyclase type 3 [K08043; EC 4.6.1.1]
ADCY4 (114217911): adenylate cyclase type 4 [K08044; EC 4.6.1.1]
ADCY5 (114199416): adenylate cyclase type 5 [K08045; EC 4.6.1.1]
ADCY6 (114225777): adenylate cyclase type 6 [K08046; EC 4.6.1.1]
114202960: adenylate cyclase type 7 [K08047; EC 4.6.1.1]
ADCY7 (114202963): adenylate cyclase type 7 [K08047; EC 4.6.1.1]
ADCY8 (114211178): adenylate cyclase type 8 [K08048; EC 4.6.1.1]
ADCY9 (114219898): adenylate cyclase type 9 isoform X1 [K08049; EC 4.6.1.1]
DLG4 (114225360): disks large homolog 4 isoform X1 [K11828]
SLC17A7 (114199648): MFS transporter, ACS family, solute carrier family 17 (sodium-dependent inorganic phosphate cotransporter), member 6/7/8 [K12302]
SLC17A6 (114220018): MFS transporter, ACS family, solute carrier family 17 (sodium-dependent inorganic phosphate cotransporter), member 6/7/8 [K12302]
SLC17A8 (114222953): MFS transporter, ACS family, solute carrier family 17 (sodium-dependent inorganic phosphate cotransporter), member 6/7/8 [K12302]
SLC38A3 (114225059): solute carrier family 38 (sodium-coupled neutral amino acid transporter), member 3 [K13576]
SLC38A2 (114224055): solute carrier family 38 (sodium-coupled neutral amino acid transporter), member 2 [K14207]
SLC38A1 (114224053): solute carrier family 38 (sodium-coupled neutral amino acid transporter), member 1 [K14990]
DLGAP1 (114202806): disks large-associated protein 1-like [K15008]
SHANK1 (114199539): SH3 and multiple ankyrin repeat domains protein [K15009]
SHANK3 (114218367): SH3 and multiple ankyrin repeat domains protein [K15009]
SHANK2 (114220421): SH3 and multiple ankyrin repeat domains protein [K15009]
HOMER3 (114196434): homer [K15010]
HOMER2 (114198106): homer [K15010]
HOMER1 (114217603): homer [K15010]
PLA2G4E (114201653): cytosolic phospholipase A2 epsilon [K16342; EC 3.1.1.4]
PLA2G4D (114201670): cytosolic phospholipase A2 delta [K16342; EC 3.1.1.4]
PLA2G4F (114201676): cytosolic phospholipase A2 zeta [K16342; EC 3.1.1.4]
PLA2G4B (114201677): cytosolic phospholipase A2 beta isoform X1 [K16342; EC 3.1.1.4]
PLA2G4A (114222866): cytosolic phospholipase A2 isoform X1 [K16342; EC 3.1.1.4]
PRKCB (114198767): protein kinase C beta type isoform X1 [K19662; EC 2.7.11.13]
114202995: protein kinase C alpha type-like [K19662; EC 2.7.11.13]
114202996: protein kinase C alpha type-like [K19662; EC 2.7.11.13]
PRKCG (114201798): protein kinase C gamma type isoform X1 [K19663; EC 2.7.11.13]
LZTS3 (114220713): leucine zipper putative tumor suppressor 3 [K26472]
NCDN (114217031): neurochondrin [K27819]
